EMBL GEMs Rhodobacter vinaykumarii DSM 18714: Transport, extracellular
Organism: Rhodobacter vinaykumarii DSM 18714
18 reactions and 12 genes.
The model file names no subsystems; reactions are grouped by the subsystem or pathway that their identifiers have in BiGG, VMH, KEGG or MetaCyc, so a group may be only a fragment of its pathway.

1. Acetaldehyde reversible transport (ACALDt)
   Acetaldehyde [extracellular space] <-> Acetaldehyde [cytosol]
   Genes: none (spontaneous)

2. Alanine-Sodium symporter (ALAt4)
   L-Alanine [extracellular space] + Sodium [extracellular space] -> L-Alanine [cytosol] + Sodium [cytosol]
   Genes: WP_076366747.1

3. Benzoate transport (diffusion) (BZt)
   Benzoate [extracellular space] <-> Benzoate [cytosol]
   Genes: none (spontaneous)

4. Citrate transport via succinate antiport (CITt7)
   Succinate [cytosol] + Citrate [extracellular space] -> Citrate [cytosol] + Succinate [extracellular space]

5. CO2 transporter via diffusion (CO2t)
   CO2 [extracellular space] <-> CO2 [cytosol]
   Genes: none (spontaneous)

6. Deoxyadenosine transport in via proton symport (DADNt2)
   Deoxyadenosine [extracellular space] + H+ [extracellular space] -> Deoxyadenosine [cytosol] + H+ [cytosol]

7. Deoxyribose transport via ABC system (DRIBabc)
   ATP [cytosol] + H2O [cytosol] + Deoxyribose [extracellular space] -> ADP [cytosol] + H+ [cytosol] + Phosphate [cytosol] + Deoxyribose [cytosol]

8. Ethanolamine transport via diffusion  extracellular (ETHAt)
   Ethanolamine [extracellular space] <-> Ethanolamine [cytosol]

9. H2O transport via diffusion (H2Ot)
   H2O [extracellular space] <-> H2O [cytosol]
   Genes: none (spontaneous)

10. H2St
   Hydrogen sulfide [extracellular space] <-> Hydrogen sulfide [cytosol]
   Genes: none (spontaneous)

11. Potassium reversible transport  via proton symport (Kt2r)
   H+ [extracellular space] + Potassium [extracellular space] -> H+ [cytosol] + Potassium [cytosol]
   Genes: WP_076362950.1

12. Sodium proton antiporter  HNA is 11 (NAt3_1)
   Sodium [cytosol] + H+ [extracellular space] -> H+ [cytosol] + Sodium [extracellular space]
   Genes: WP_076363330.1 or WP_076363331.1 or WP_076363332.1 or WP_076363333.1 or WP_076363334.1 or WP_076363335.1

13. Ammonia reversible transport (NH4t)
   Ammonium [extracellular space] <-> Ammonium [cytosol]
   Genes: WP_083947636.1 (can also be spontaneous)

14. NMN permease (NMNP)
   NMN [extracellular space] -> NMN [cytosol]

15. O2 transport  diffusion (O2t)
   O2 [extracellular space] <-> O2 [cytosol]
   Genes: none (spontaneous)

16. Phosphate reversible transport via symport (PIt2r)
   H+ [extracellular space] + Phosphate [extracellular space] <-> H+ [cytosol] + Phosphate [cytosol]
   Genes: WP_076363554.1 or WP_083947520.1

17. SO4t4 2 (SO4t4_2)
   2 Sodium [extracellular space] + Sulfate [extracellular space] -> 2 Sodium [cytosol] + Sulfate [cytosol]
   Genes: WP_076364203.1

18. Spermidine transport out via proton antiport (SPMDt3)
   Spermidine [cytosol] + H+ [extracellular space] -> H+ [cytosol] + Spermidine [extracellular space]